Organism: Homo sapiens
Evidence: text mining, prediction, high-throughput screens or automatic expansion of pathway diagrams; not curated as such by hand

Text-mined or predicted regulation:
1. Transcription factors without a cited paper, each regulates transcription of [this gene product]: CEBPA, FOS [PAZAR, DoRothEA confidence D]; MEF2A, MEF2C [ENCODE-proximal]; MEF2B, ZNF589 [ReMap, DoRothEA confidence D]

Intercellular roles and location: extracellular, intracellular, receptor, transmembrane, transmembrane predicted

Target: FCRLA
Identifier: Q7L513
Protein name: Fc receptor-like A